Gluconeogenesis in Ordospora colligata OC4

Class: Carbohydrate biosynthesis. Proteins placed by automatic annotation (unreviewed entries).

Member: triose-phosphate isomerase (EC 5.3.1.1). Genes: M896_120090 (A0A0B2UID8)
  D-glyceraldehyde 3-phosphate = dihydroxyacetone phosphate [RHEA:18585]
